MapMan bin: Protein biosynthesis > ribosome biogenesis > large ribosomal subunit (LSU) > LSU proteome > component RPL17
Species: Zea mays
Database: MapMan bin assignment (PLAZA 5.0)
Identifier: 17.1.2.1.17
Parent bin: Protein biosynthesis > ribosome biogenesis > large ribosomal subunit (LSU) > LSU proteome

Genes assigned to this bin (5):
LOC100272465 LOC541667 Zm00001eb055120 LOC100194089 LOC100280639
